Pathway: Cell cycle - Caulobacter - Yoonia algicola
KEGG pathway yag04112
Organism: Yoonia algicola (Prokaryotes > Bacteria > Alphaproteobacteria > Yoonia)
The steps and any description are KEGG's general ones. This genome's genes are matched to them by orthology.
Only part of this genome's gene assignments is listed here.
Class: Cellular Processes > Cell growth and death

Genes
* lon (AABB28_03175): ATP-dependent Lon protease [K01338; EC 3.4.21.53]
* dnaA (AABB28_12860): chromosomal replication initiator protein [K02313]
* ftsZ (AABB28_02190): cell division protein FtsZ [K03531]
* clpX (AABB28_08920): ATP-dependent Clp protease ATP-binding subunit ClpX [K03544]
* ftsW (AABB28_02135): peptidoglycan glycosyltransferase [K03588; EC 2.4.99.28]
* ftsA (AABB28_02185): cell division protein FtsA [K03590]
* rseP (AABB28_05620): regulator of sigma E protease [K11749; EC 3.4.24.-]
